MapMan bin: Vesicle trafficking > Golgi-ER retrograde trafficking > Coat protein I (COPI) coatomer machinery
Species: Punica granatum
Database: MapMan bin assignment (PLAZA 5.0)
Identifier: 22.2.1
Parent bin: Vesicle trafficking > Golgi-ER retrograde trafficking
Child terms with annotated genes: Vesicle trafficking > Golgi-ER retrograde trafficking > Coat protein I (COPI) coatomer machinery > coat protein complex (13)

Vesicle trafficking > Golgi-ER retrograde trafficking > Coat protein I (COPI) coatomer machinery > coat protein complex (13):
- PGR065G0001
- PGR119G0180
- PGR042G2246
- PGR004G2876
- PGR042G1192
- PGR083G2348
- PGR042G3350
- PGR102G1533
- PGR142G0164
- PGR031G0020
- PGR042G2470
- PGR042G3006
- PGR102G0452
